Organism: Brachypodium distachyon

Inferred computationally, by protein orthology, from the curated rice pathway; names of forms and residue numbers follow that pathway's proteins.

Steps in order:

1. aspartate kinase
Reaction: L-Asp + ATP -> L-aspartyl-4-phosphate + ADP
Takes place in: cytosol
Enzyme or catalyst: aspartate kinase, aspartate kinase activity (EC 2.7.2.4)
Where:
  L-Asp = L-aspartate(1-)
  L-aspartyl-4-phosphate = 4-phospho-L-aspartic acid
  aspartate kinase = any of LOC100843234, LOC100835243, LOC100834482, LOC100835465
Leads to: step 2
Leads on, in another pathway, to: aspartate-semialdehyde dehydrogenase plastidic

2. aspartate-semialdehyde dehydrogenase
Reaction: L-aspartyl-4-phosphate + NADPH + H+ -> L-aspartate-semialdehyde + NADP+ + Pi
Takes place in: cytosol
Enzyme or catalyst: aspartate-semialdehyde dehydrogenase, aspartate-semialdehyde dehydrogenase (NADP+) activity (EC 1.2.1.11)
Where:
  L-aspartate-semialdehyde = L-aspartic 4-semialdehyde
  aspartate-semialdehyde dehydrogenase = any of LOC100827960, LOC100826805
Leads to: step 3
Leads on, in another pathway, to: dihydrodipicolinate synthase

3. homoserine dehydrogenase
Reaction: L-aspartate-semialdehyde + H+ + NAD(P)H -> homoserine + NAD(P)+
Takes place in: cytosol
Enzyme or catalyst: homoserine dehydrogenase, homoserine dehydrogenase activity (EC 1.1.1.3)
Where:
  NAD(P)H = any of NADH, NADPH
  homoserine = L-homoserine
  NAD(P)+ = any of NAD+, NADP+
  homoserine dehydrogenase = any of LOC100835243, LOC100835465
Leads on, in another pathway, to: homoserine kinase

Genes (6): LOC100826805, LOC100827960, LOC100834482, LOC100835243, LOC100835465, LOC100843234

Name of the pathway: Homoserine biosynthesis
Plant Reactome R-BDI-1119295; GO: L-homoserine biosynthetic process (GO:0009090)

Parent pathway: Amino acid biosynthesis